Pathway: Chloroalkane and chloroalkene degradation - Enterobacter roggenkampii DSM 16690
KEGG pathway ern00625
Organism: Enterobacter roggenkampii DSM 16690 (Prokaryotes > Bacteria > Enterobacteria > Enterobacter)
Derived from the reference map by orthology, which does not show that the pathway is active here.
Class: Metabolism > Xenobiotics biodegradation and metabolism

Reactions:
* Chloroacetaldehyde => Chloroacetic acid. Chloroacetaldehyde + NAD+ + H2O <=> Chloroacetic acid + NADH + H+ (R05286, EC 1.2.1.3). Catalysed by aldehyde dehydrogenase (NAD+): BFV67_02710.
* trans-3-Chloro-2-propene-1-ol => trans-3-Chloroallyl aldehyde. trans-3-Chloro-2-propene-1-ol + NAD+ <=> trans-3-Chloroallyl aldehyde + NADH + H+ (R05233, EC 1.1.1.1). Catalysed by S-(hydroxymethyl)glutathione dehydrogenase / alcohol dehydrogenase: BFV67_10290; acetaldehyde dehydrogenase / alcohol dehydrogenase: BFV67_12530; alcohol dehydrogenase, propanol-preferring: BFV67_11150.
* trans-3-Chloroallyl aldehyde => trans-3-Chloroacrylic acid. trans-3-Chloroallyl aldehyde + H2O <=> trans-3-Chloroacrylic acid + 2 H+ (R05237, EC 1.2.1.3). Catalysed by aldehyde dehydrogenase (NAD+): BFV67_02710.
* cis-3-Chloro-2-propene-1-ol => cis-3-Chloroallyl aldehyde. cis-3-Chloro-2-propene-1-ol + NAD+ <=> cis-3-Chloroallyl aldehyde + NADH + H+ (R05234, EC 1.1.1.1). Catalysed by S-(hydroxymethyl)glutathione dehydrogenase / alcohol dehydrogenase: BFV67_10290; acetaldehyde dehydrogenase / alcohol dehydrogenase: BFV67_12530; alcohol dehydrogenase, propanol-preferring: BFV67_11150.
* cis-3-Chloroallyl aldehyde => cis-3-Chloroacrylic acid. cis-3-Chloroallyl aldehyde + H2O <=> cis-3-Chloroacrylic acid + 2 H+ (R05238, EC 1.2.1.3). Catalysed by aldehyde dehydrogenase (NAD+): BFV67_02710.
